A KEGG organism pathway
Organism: Terribacillus sp. DMT04 (Prokaryotes > Bacteria > Bacilli > Terribacillus)
Genes are placed on KEGG's reference pathway by orthology. The organism may not use every step.

Reaction sequence 1
1) alpha-D-Glucose => alpha-D-Glucose 6-phosphate. ATP + alpha-D-Glucose <=> ADP + alpha-D-Glucose 6-phosphate (R01786, EC 2.7.1.2). Catalysed by glucokinase: KS242_10275.
2) alpha-D-Glucose 6-phosphate <=> D-Fructose 6-phosphate (R13199, EC 5.3.1.9). Catalysed by glucose-6-phosphate isomerase: KS242_12235.
3) D-Fructose 6-phosphate => D-Fructose 1,6-bisphosphate. ATP + D-Fructose 6-phosphate <=> ADP + D-Fructose 1,6-bisphosphate (R00756, EC 2.7.1.11). Catalysed by 6-phosphofructokinase 1: pfkA (KS242_11750), pfkA (KS242_13505).
4) D-Fructose 1,6-bisphosphate <=> Glycerone phosphate + D-Glyceraldehyde 3-phosphate (R01068, EC 4.1.2.13). Catalysed by fructose-bisphosphate aldolase, class I: KS242_16025; fructose-bisphosphate aldolase, class II: KS242_14435.
5) Glycerone phosphate <=> D-Glyceraldehyde 3-phosphate. D-Glyceraldehyde 3-phosphate <=> Glycerone phosphate (R01015, EC 5.3.1.1). Catalysed by triosephosphate isomerase (TIM): tpiA (KS242_12805).
6) D-Glyceraldehyde 3-phosphate <=> 3-Phospho-D-glyceroyl phosphate. D-Glyceraldehyde 3-phosphate + Orthophosphate + NAD+ <=> 3-Phospho-D-glyceroyl phosphate + NADH + H+ (R01061, EC 1.2.1.12, 1.2.1.59). Catalysed by glyceraldehyde 3-phosphate dehydrogenase (phosphorylating): gap (KS242_12815); glyceraldehyde-3-phosphate dehydrogenase (NAD(P)+) (phosphorylating): KS242_11680. Alternatively: D-Glyceraldehyde 3-phosphate + Orthophosphate + NADP+ <=> 3-Phospho-D-glyceroyl phosphate + NADPH + H+ (R01063, EC 1.2.1.59). Catalysed by glyceraldehyde-3-phosphate dehydrogenase (NAD(P)+) (phosphorylating): KS242_11680.
7) 3-Phospho-D-glyceroyl phosphate <=> 3-Phospho-D-glycerate. ATP + 3-Phospho-D-glycerate <=> ADP + 3-Phospho-D-glyceroyl phosphate (R01512, EC 2.7.2.3). Catalysed by phosphoglycerate kinase: KS242_12810.
8) 3-Phospho-D-glycerate <=> 2-Phospho-D-glycerate. 2-Phospho-D-glycerate <=> 3-Phospho-D-glycerate (R01518, EC 5.4.2.11, 5.4.2.12). Catalysed by 2,3-bisphosphoglycerate-dependent phosphoglycerate mutase: KS242_08695, KS242_09115, KS242_14945; 2,3-bisphosphoglycerate-independent phosphoglycerate mutase: gpmI (KS242_12800).
9) 2-Phospho-D-glycerate <=> Phosphoenolpyruvate. 2-Phospho-D-glycerate <=> Phosphoenolpyruvate + H2O (R00658, EC 4.2.1.11). Catalysed by enolase 1/2/3: eno (KS242_12795).
10) Phosphoenolpyruvate => Pyruvate. ATP + Pyruvate <=> ADP + Phosphoenolpyruvate (R00200, EC 2.7.1.40). Catalysed by pyruvate kinase: pyk (KS242_11745).

Reaction sequence 2
1) Oxaloacetate => Phosphoenolpyruvate. ATP + Oxaloacetate <=> ADP + Phosphoenolpyruvate + CO2 (R00341, EC 4.1.1.49). Catalysed by phosphoenolpyruvate carboxykinase (ATP): pckA (KS242_12135).
2) Phosphoenolpyruvate <=> 2-Phospho-D-glycerate. Reaction R00658 (eno), as in step 9 of reaction sequence 1.
3) 2-Phospho-D-glycerate <=> 3-Phospho-D-glycerate. Reaction R01518 (KS242_08695, KS242_09115, KS242_14945, gpmI), as in step 8 of reaction sequence 1.
4) 3-Phospho-D-glycerate <=> 3-Phospho-D-glyceroyl phosphate. Reaction R01512 (KS242_12810), as in step 7 of reaction sequence 1.
5) 3-Phospho-D-glyceroyl phosphate <=> D-Glyceraldehyde 3-phosphate. Reaction R01061 (gap, KS242_11680), as in step 6 of reaction sequence 1. Alternatively: Reaction R01063 (KS242_11680), as in step 6 of reaction sequence 1.
6) D-Glyceraldehyde 3-phosphate <=> Glycerone phosphate. Reaction R01015 (tpiA), as in step 5 of reaction sequence 1.
7) Glycerone phosphate + D-Glyceraldehyde 3-phosphate <=> D-Fructose 1,6-bisphosphate. Reaction R01068 (KS242_16025, KS242_14435), as in step 4 of reaction sequence 1.
8) D-Fructose 1,6-bisphosphate => D-Fructose 6-phosphate. D-Fructose 1,6-bisphosphate + H2O <=> D-Fructose 6-phosphate + Orthophosphate (R00762, EC 3.1.3.11). Catalysed by fructose-1,6-bisphosphatase III: fbp (KS242_03485).

Reaction sequence 3
1) Pyruvate + Thiamin diphosphate => 2-(alpha-Hydroxyethyl)thiamine diphosphate. Pyruvate + Thiamin diphosphate <=> 2-(alpha-Hydroxyethyl)thiamine diphosphate + CO2 (R00014, EC 1.2.4.1). Catalysed by pyruvate dehydrogenase E1 component subunit alpha: pdhA (KS242_07265); pyruvate dehydrogenase E1 component subunit beta: KS242_07270.
2) 2-(alpha-Hydroxyethyl)thiamine diphosphate + Enzyme N6-(lipoyl)lysine <=> [Dihydrolipoyllysine-residue acetyltransferase] S-acetyldihydrolipoyllysine + Thiamin diphosphate (R03270, EC 1.2.4.1). Catalysed by pyruvate dehydrogenase E1 component subunit alpha: pdhA; pyruvate dehydrogenase E1 component subunit beta: KS242_07270.
3) [Dihydrolipoyllysine-residue acetyltransferase] S-acetyldihydrolipoyllysine <=> Acetyl-CoA + Enzyme N6-(dihydrolipoyl)lysine. Acetyl-CoA + Enzyme N6-(dihydrolipoyl)lysine <=> CoA + [Dihydrolipoyllysine-residue acetyltransferase] S-acetyldihydrolipoyllysine (R02569, EC 2.3.1.12). Catalysed by pyruvate dehydrogenase E2 component (dihydrolipoyllysine-residue acetyltransferase): KS242_07275.
- Alternative to steps 1-3: Pyruvate => Acetyl-CoA. Pyruvate + CoA + NAD+ <=> Acetyl-CoA + CO2 + NADH + H+ (R00209, EC 1.2.1.104). Catalysed by pyruvate dehydrogenase E1 component subunit alpha: pdhA; pyruvate dehydrogenase E1 component subunit beta: KS242_07270; dihydrolipoyl dehydrogenase: lpdA (KS242_07280), lpdA (KS242_09910); pyruvate dehydrogenase E2 component (dihydrolipoyllysine-residue acetyltransferase): KS242_07275.
4) Enzyme N6-(dihydrolipoyl)lysine <=> Enzyme N6-(lipoyl)lysine. Enzyme N6-(dihydrolipoyl)lysine + NAD+ <=> Enzyme N6-(lipoyl)lysine + NADH + H+ (R07618, EC 1.8.1.4). Catalysed by dihydrolipoyl dehydrogenase: lpdA.

Further reactions
- alpha-D-Glucose <=> beta-D-Glucose (R01602, EC 5.1.3.3). Catalysed by aldose 1-epimerase: KS242_15765.
- beta-D-Glucose => beta-D-Glucose 6-phosphate. ATP + beta-D-Glucose <=> ADP + beta-D-Glucose 6-phosphate (R01600, EC 2.7.1.2). Catalysed by glucokinase: KS242_10275.
- alpha-D-Glucose 6-phosphate <=> beta-D-Glucose 6-phosphate (R02739, EC 5.3.1.9). Catalysed by glucose-6-phosphate isomerase: KS242_12235.
- alpha-D-Glucose 6-phosphate <=> beta-D-Fructose 6-phosphate (R02740, EC 5.3.1.9). Catalysed by glucose-6-phosphate isomerase: KS242_12235.
- D-Glyceraldehyde 3-phosphate => 3-Phospho-D-glycerate. D-Glyceraldehyde 3-phosphate + NADP+ + H2O <=> 3-Phospho-D-glycerate + NADPH + H+ (R01058, EC 1.2.1.9). Catalysed by glyceraldehyde-3-phosphate dehydrogenase (NADP+): KS242_01910.
- Acetate => Acetyl-CoA. ATP + Acetate + CoA <=> AMP + Diphosphate + Acetyl-CoA (R00235, EC 6.2.1.1). Catalysed by acetyl-CoA synthetase: acsA (KS242_00225), KS242_04490, acsA (KS242_12840).
- Acetaldehyde <=> Acetate. Acetaldehyde + NAD+ + H2O <=> Acetate + NADH + H+ (R00710, EC 1.2.1.3). Catalysed by aldehyde dehydrogenase (NAD+): KS242_05160, KS242_15445.
- (S)-Lactate <=> Pyruvate. (S)-Lactate + NAD+ <=> Pyruvate + NADH + H+ (R00703, EC 1.1.1.27). Catalysed by L-lactate dehydrogenase: KS242_03220.
- Ethanol <=> Acetaldehyde. Ethanol + NAD+ <=> Acetaldehyde + NADH + H+ (R00754, EC 1.1.1.1). Catalysed by S-(hydroxymethyl)glutathione dehydrogenase / alcohol dehydrogenase: KS242_01980, KS242_04695.
- D-Glucose 1-phosphate <=> alpha-D-Glucose 6-phosphate (R00959, EC 5.4.2.2). Catalysed by phosphoglucomutase: KS242_14600.
- D-Glucose => alpha-D-Glucose 6-phosphate. Protein N(pi)-phospho-L-histidine + D-Glucose <=> Protein histidine + alpha-D-Glucose 6-phosphate (R02738, EC 2.7.1.199). Catalysed by sugar PTS system EIIA component: KS242_13130; glucose PTS system EIICBA or EIICB component: ptsG (KS242_02080).
- Salicin => Salicin 6-phosphate. Protein N(pi)-phospho-L-histidine + Salicin <=> Protein histidine + Salicin 6-phosphate (R04394, EC 2.7.1.-). Catalysed by sugar PTS system EIIA component: KS242_13130.
- Salicin 6-phosphate => beta-D-Glucose 6-phosphate. Salicin 6-phosphate + H2O <=> Salicyl alcohol + beta-D-Glucose 6-phosphate (R05134, EC 3.2.1.86). Catalysed by 6-phospho-beta-glucosidase: KS242_17115; 6-phospho-beta-glucosidase: bglA (KS242_04200), ascB (KS242_13765), KS242_15705.
- Arbutin => Arbutin 6-phosphate. Protein N(pi)-phospho-L-histidine + Arbutin <=> Protein histidine + Arbutin 6-phosphate (R05132, EC 2.7.1.-). Catalysed by sugar PTS system EIIA component: KS242_13130.
- Arbutin 6-phosphate => beta-D-Glucose 6-phosphate. Arbutin 6-phosphate + H2O <=> Hydroquinone + beta-D-Glucose 6-phosphate (R05133, EC 3.2.1.86). Catalysed by 6-phospho-beta-glucosidase: KS242_17115; 6-phospho-beta-glucosidase: bglA, ascB, KS242_15705.

Compounds on the reference map, across all species
Pyruvate; Acetyl-CoA; D-Glucose; Acetate; Oxaloacetate; Thiamin diphosphate; Phosphoenolpyruvate; Acetaldehyde; D-Fructose 6-phosphate; D-Glucose 1-phosphate; Glycerone phosphate; D-Glyceraldehyde 3-phosphate; (S)-Lactate; 3-Phospho-D-glycerate; beta-D-Glucose; 3-Phospho-D-glyceroyl phosphate; alpha-D-Glucose; D-Fructose 1,6-bisphosphate; Ethanol; 2-Phospho-D-glycerate; alpha-D-Glucose 6-phosphate; 2,3-Bisphospho-D-glycerate; beta-D-Glucose 6-phosphate; Salicin; 2-(alpha-Hydroxyethyl)thiamine diphosphate; Arbutin; Arbutin 6-phosphate; Salicin 6-phosphate; Enzyme N6-(lipoyl)lysine; Enzyme N6-(dihydrolipoyl)lysine; [Dihydrolipoyllysine-residue acetyltransferase] S-acetyldihydrolipoyllysine

The pathway described above: Glycolysis / Gluconeogenesis - Terribacillus sp. DMT04
KEGG pathway taid00010
Class: Metabolism > Carbohydrate metabolism

Glycolysis is the process of converting glucose into pyruvate and generating small amounts of ATP (energy) and NADH (reducing power). It is a central pathway that produces important precursor metabolites: six-carbon compounds of glucose-6P and fructose-6P and three-carbon compounds of glycerone-P, glyceraldehyde-3P, glycerate-3P, phosphoenolpyruvate, and pyruvate. Acetyl-CoA, another important precursor metabolite, is produced by oxidative decarboxylation of pyruvate. When the enzyme genes of this pathway are examined in completely sequenced genomes, the reaction steps of three-carbon compounds from glycerone-P to pyruvate form a conserved core module, which is found in almost all organisms and which sometimes contains operon structures in bacterial genomes. Gluconeogenesis is a synthesis pathway of glucose from noncarbohydrate precursors. It is essentially a reversal of glycolysis with minor variations of alternative paths.

Modules complete in this genome
- Glycolysis, core module involving three-carbon compounds (M00002)
- Gluconeogenesis, oxaloacetate => fructose-6P (M00003)
- Glycolysis (Embden-Meyerhof pathway), glucose => pyruvate (M00001)
- Pyruvate oxidation, pyruvate => acetyl-CoA (M00307)

Related pathways
- Citrate cycle (TCA cycle); Pentose phosphate pathway; Starch and sucrose metabolism; Pyruvate metabolism; Propanoate metabolism; Carbon fixation by Calvin cycle
